One subsystem of EMBL GEMs Erwinia billingiae Eb661, a genome-scale metabolic model of Erwinia billingiae Eb661: 7 reactions and 3 genes.
The model file names no subsystems; reactions are grouped by the subsystem or pathway that their identifiers have in BiGG, VMH, KEGG or MetaCyc, so a group may be only a fragment of its pathway.

1. 4 hydroxyphenylacetate 3 monooxygenase FADH2, EC 1.14.14.9
   FADH2 + O2 + 4-Hydroxyphenylacetate -> FAD + H2O + 3-4-Dihydroxyphenylacetate  (cytosol)
   Genes: thiD [WP_013202984_1]

2. 3 4 dihydroxyphenylacetate 2 3 dioxygenase, EC 1.13.11.15
   O2 + 3-4-Dihydroxyphenylacetate -> H+ + 2-Hydroxy-5-carboxymethylmuconate-Semialdehyde  (cytosol)

3. 5 carboxymethyl 2 hydroxymuconate delta isomerase, EC 5.3.3.10
   5-Carboxymethyl-2-hydroxymuconate -> 5-Carboxy-2-oxohept-3-enedioate  (cytosol)

4. 5 carboxy 2 oxohept 3 enedioate decarboxylation
   H+ + 5-Carboxy-2-oxohept-3-enedioate -> CO2 + 2-Hydroxyhepta-2-4-dienedioate  (cytosol)
   Genes: EBC_RS19230 [WP_013203514_1]

5. 2hh24dd hydratase
   H2O + 2-Hydroxyhepta-2-4-dienedioate -> 4-Hydroxy-2-ketopimelate  (cytosol)

6. 4h2kpi Lyase, EC 4.1.2.52
   4-Hydroxy-2-ketopimelate -> Pyruvate + Succinic semialdehyde  (cytosol)

7. 4 hydroxyphenylacetate 3 monooxygenase nadh, EC 1.14.14.9
   H+ + NADH + O2 + 4-Hydroxyphenylacetate -> H2O + NAD+ + 3-4-Dihydroxyphenylacetate  (cytosol)
   Genes: thiD [WP_013202984_1] or thiM [WP_013202985_1]

Subsystem: 4 hydroxyphenylacetate catabolism